Pathway: Mismatch repair - Candidatus Falkowbacteria bacterium NC_groundwater_1683_Pr3_B-0.1um_40_26
KEGG pathway fbn03430
Organism: Candidatus Falkowbacteria bacterium NC_groundwater_1683_Pr3_B-0.1um_40_26 (Prokaryotes > Bacteria > Bacteria incertae sedis > Bacteria candidate phyla)
Genes are placed on KEGG's reference pathway by orthology. The organism may not use every step.
Only part of this genome's gene assignments is listed here.
Class: Genetic Information Processing > Replication and repair

[Genes]
ligA (HY931_02205): DNA ligase (NAD+) [K01972; EC 6.5.1.2]
dnaN (HY931_03390): DNA polymerase III subunit beta [K02338; EC 2.7.7.7]
holA (HY931_02925): DNA polymerase III subunit delta [K02340; EC 2.7.7.7]
dnaX (HY931_01085): DNA polymerase III subunit gamma/tau [K02343; EC 2.7.7.7]
recJ (HY931_02755): single-stranded-DNA-specific exonuclease [K07462; EC 3.1.-.-]
